UMP biosynthesis via salvage pathway in Phyllobacterium endophyticum

Class: Pyrimidine metabolism. Proteins placed by automatic annotation (unreviewed entries).

Sub-pathway: UMP from uracil
Step 1 of 1: uracil phosphoribosyltransferase (EC 2.4.2.9). Genes: upp (CU100_02750, A0A2P7AZX8)
  UMP + diphosphate = 5-phospho-alpha-D-ribose 1-diphosphate + uracil [RHEA:13017]
